EMBL GEMs Nitrincola lacisaponensis 4CA: Glutamate metabolism
Organism: Nitrincola lacisaponensis 4CA
7 reactions and 13 genes.
The model file names no subsystems; reactions are grouped by the subsystem or pathway that their identifiers have in BiGG, VMH, KEGG or MetaCyc, so a group may be only a fragment of its pathway.

- L-Glutamine + H2O → L-Glutamate + Ammonium in the periplasm. Glutaminase (EC 6.3.5.5), encoded by WP_036550121.1.
- ATP + L-Glutamate + Ammonium → ADP + L-Glutamine + H+ + Phosphate in the cytosol. Glutamine synthetase (EC 6.3.1.2), encoded by WP_036542274.1 or WP_036544878.1 or WP_036547025.1.
- L-Glutamine + H2O → L-Glutamate + Ammonium in the cytosol. Glutaminase (EC 6.3.5.5), encoded by WP_036548604.1 or WP_036550039.1.
- L-Glutamate + H+ → 4-Aminobutanoate + CO2 in the cytosol. Glutamate Decarboxylase (EC 4.1.1.15), encoded by WP_036543888.1.
- L-Glutamate + H2O + Nicotinamide adenine dinucleotide → 2-Oxoglutarate + H+ + Nicotinamide adenine dinucleotide - reduced + Ammonium in the cytosol. Glutamate dehydrogenase  NAD (EC 1.4.1.4), encoded by WP_036547959.1.
- L-Glutamate + H2O + Nicotinamide adenine dinucleotide phosphate ⇌ 2-Oxoglutarate + H+ + Nicotinamide adenine dinucleotide phosphate - reduced + Ammonium in the cytosol. Glutamate dehydrogenase (NADP) (EC 1.4.1.4), encoded by WP_036550072.1.
- 2-Oxoglutarate + L-Glutamine + H+ + Nicotinamide adenine dinucleotide phosphate - reduced → 2 L-Glutamate + Nicotinamide adenine dinucleotide phosphate in the cytosol. Glutamate synthase (NADPH) (EC 1.4.1.13), encoded by (WP_036545576.1 and WP_051632862.1) or (WP_036546559.1 and WP_036546561.1).

Genes: WP_036542274.1, WP_036544878.1, WP_036547025.1, WP_036543888.1, WP_036547959.1, WP_036550072.1, WP_036548604.1, WP_036550039.1, WP_036550121.1, WP_036545576.1, WP_051632862.1, WP_036546559.1, WP_036546561.1